Ribosome 30S subunit in Acetobacterium woodii DSM 1030

Genome GCF_000247605.1 (Clostridia); 21 of 21 orthologous groups present.

- RpsA, Ribosomal protein S1 (COG0539): AWO_RS04960 (WP_014355367.1, 753 aa)
- RpsB, Ribosomal protein S2 (COG0052): AWO_RS09985 (WP_014356318.1, 259 aa)
- RpsC, Ribosomal protein S3 (COG0092): AWO_RS14685 (WP_014357207.1, 240 aa)
- RpsD, Ribosomal protein S4 or related protein (COG0522): AWO_RS14575 (WP_014357186.1, 209 aa)
- RpsE, Ribosomal protein S5 (COG0098): AWO_RS14630 (WP_014357196.1, 168 aa)
- RpsF, Ribosomal protein S6 (COG0360): AWO_RS18175 (WP_014357851.1, 95 aa)
- RpsG, Ribosomal protein S7 (COG0049): AWO_RS04630 (WP_014355308.1, 156 aa)
- RpsH, Ribosomal protein S8 (COG0096): AWO_RS14645 (WP_014357199.1, 132 aa)
- RpsI, Ribosomal protein S9 (COG0103): AWO_RS14535 (WP_014357178.1, 130 aa)
- RpsJ, Ribosomal protein S10 (COG0051): AWO_RS14720 (WP_014357213.1, 102 aa)
- RpsK, Ribosomal protein S11 (COG0100): AWO_RS14580 (WP_014357187.1, 130 aa)
- RpsL, Ribosomal protein S12 (COG0048): AWO_RS04625 (WP_014355307.1, 124 aa)
- RpsM, Ribosomal protein S13 (COG0099): AWO_RS14585 (WP_014357188.1, 120 aa)
- RpsN, Ribosomal protein S14 (COG0199): AWO_RS14650 (WP_014357200.1, 61 aa)
- RpsO, Ribosomal protein S15P/S13E (COG0184): AWO_RS10045 (WP_207635901.1, 87 aa)
- RpsP, Ribosomal protein S16 (COG0228): AWO_RS10910 (WP_014356493.1, 81 aa)
- RpsQ, Ribosomal protein S17 (COG0186): AWO_RS14670 (WP_014357204.1, 85 aa)
- RpsR, Ribosomal protein S18 (COG0238): AWO_RS18165 (WP_026394929.1, 75 aa)
- RpsS, Ribosomal protein S19 (COG0185): AWO_RS14695 (WP_041669085.1, 92 aa)
- RpsT, Ribosomal protein S20 (COG0268): AWO_RS08535 (WP_014356046.1, 88 aa)
- RpsU, Ribosomal protein S21 (COG0828): AWO_RS13665 (WP_013379247.1, 60 aa)
